Pathway: ABC transporters - Campylobacter novaezeelandiae
KEGG pathway cnv02010
Organism: Campylobacter novaezeelandiae (Prokaryotes > Bacteria > Campylobacterota > Campylobacter)
Projected from a reference pathway through KEGG orthologs, so not all of it need apply to this organism.
Only part of this genome's gene assignments is listed here.
Class: Environmental Information Processing > Membrane transport

[Interactions and regulation (reference wiring, genes placed by orthology)]
- Tungstate is linked to the complex of tupC + tupB + tupA (relation type not given).
- Capsular polysaccharide is linked to the complex of kpsM + kpsT + kpsE (relation type not given).
- Molybdate is linked to the complex of modC + modB + modA (relation type not given).
- Lipoprotein is linked to lolC (relation type not given).
- L-Arginine/L-Lysine/L-Histidine is linked to the complex of cjaC + CNZW441b_0667 [artR] (relation type not given).
- Lipopolysaccharide is linked to the complex of lptB + lptG + lptF (relation type not given).
- L-Valine/L-Leucine/L-Isoleucine is linked to the complex of livF + livG + livM + livH + livK/livJ (relation type not given).
- D-Methionine is linked to the complex of metN + metI + metQ (relation type not given).
- Phospholipid is linked to the complex of mlaF + mlaE + mlaC + mlaD (relation type not given).
- Fe(III)hydroxamate is linked to the complex of CNZW441b_0805 [fhuB] + CNZW441b_0807 [fhuC] (relation type not given).
- Zinc cation is linked to the complex of znuC + znuB + znuA (relation type not given).

[Genes]
- livG (CNZW441b_0788): high-affinity branched-chain amino acid ABC transporter, ATP-binding protein [K01995]
- livF (CNZW441b_0787): high-affinity branched-chain amino acid ABC transporter, ATP-binding protein [K01996]
- livH (CNZW441b_0790): high-affinity branched-chain amino acid ABC transporter, permease protein [K01997]
- livM (CNZW441b_0789): high-affinity branched-chain amino acid ABC transporter, permease protein [K01998]
- livK (CNZW441b_0791): high-affinity branched-chain amino acid ABC transporter, periplasmic Leu/Ile/Val-binding protein [K01999]
- livJ (CNZW441b_0792): high-affinity branched-chain amino acid transporter, periplasmic Leu/Ile/Val-binding protein [K01999]
- modC (CNZW441b_1384): molybdenum ABC transporter ModABC, ATP-binding protein [K02017; EC 7.3.2.5]
- modB (CNZW441b_1385): molybdate transport system permease protein [K02018]
- modA (CNZW441b_1387): molybdate transport system substrate-binding protein [K02020]
- mlaF (CNZW441b_0138): phospholipid/cholesterol/gamma-HCH transport system ATP-binding protein [K02065]
- mlaE (CNZW441b_0139): phospholipid/cholesterol/gamma-HCH transport system permease protein [K02066]
- mlaD (CNZW441b_0137): phospholipid/cholesterol/gamma-HCH transport system substrate-binding protein [K02067]
- metN (CNZW441b_0928): D-methionine transport system ATP-binding protein [K02071]
- metI (CNZW441b_0929): D-methionine transport system permease protein [K02072]
- metQ (CNZW441b_0930): D-methionine transport system substrate-binding protein [K02073]
- macB (CNZW441b_0906): macrolide transport system ATP-binding/permease protein [K05685; EC 7.6.2.-]
- tupA (CNZW441b_0181): tungstate transport system substrate-binding protein [K05772]
- tupB (CNZW441b_0180): tungstate transport system permease protein [K05773]
- CNZW441b_0804: multidrug resistance ABC transporter, ATP-binding/permease components [K06159]
- tupC (CNZW441b_0179): tungsten ABC transporter TupABC, ATP-binding protein [K06857; EC 7.3.2.6]
- lptB (CNZW441b_0912): lipooligosaccharide transport system, ABC transporter ATP-binding component LptB [K06861; EC 7.5.2.5]
- lptF (CNZW441b_0571): lipopolysaccharide export system permease protein [K07091]
- mlaC (CNZW441b_1239): phospholipid transport system substrate-binding protein [K07323]
- kpsM (CNZW441b_0343): capsular polysaccharide transport system permease protein [K09688]
- kpsT (CNZW441b_0344): capsular polysaccharide export system, ATP-binding cassette component [K09689; EC 7.6.2.12]
- lolC (CNZW441b_0639): lipoprotein-releasing system permease protein [K09808]
- ftsX (CNZW441b_0408): cell division transport system permease protein [K09811]
- ftsE (CNZW441b_0407): cell division transport system ATP-binding protein [K09812]
- znuA (CNZW441b_0171): zinc transport system substrate-binding protein [K09815]
- znuB (CNZW441b_0169): zinc transport system permease protein [K09816]
- znuC (CNZW441b_0170): zinc ABC transporter, ATP-binding protein [K09817; EC 7.2.2.20]
- kpsE (CNZW441b_0345): capsular polysaccharide transport system permease protein [K10107]
- CNZW441b_0807: iron siderophore ABC transporter, ATP-binding protein [K10829; EC 7.2.2.16]
- msbA (CNZW441b_0705): lipid A export ATP-binding/permease protein [K11085; EC 7.5.2.6]
- lptG (CNZW441b_1362): lipopolysaccharide export system permease protein [K11720]
- cjaC (CNZW441b_0674): arginine/lysine/histidine transporter system substrate-binding protein [K23059]
- CNZW441b_0667: amino acid ABC transporter, ATP-binding protein [K23060; EC 7.4.2.1]
- CNZW441b_0805: iron siderophore ABC transporter, permease protein [K23228]
